Clusters of the STRING functional association network
Organism: Leishmania braziliensis

Amino acids regulate mTORC1, and Serine/threonine-protein kinase TOR, catalytic domain: LBRM_07_0970, LBRM_10_0930, LBRM_13_1420, LBRM_17_1100, LBRM_18_0730, LBRM_19_1290, TOR3, TOR2, LBRM_23_1360, LBRM_25_1210, LBRM_25_1220, LbrM_25_2140, LBRM_27_1560, LBRM_34_1390, LBRM_35_6180, TOR1, LBRM_20_5240, LBRM_20_5280, LBRM_20_5460
TOR complex, and Serine/threonine-protein kinase TOR, catalytic domain: LBRM_10_0930, LBRM_17_1100, LBRM_19_1290, TOR3, TOR2, LBRM_23_1360, LbrM_25_2140, LBRM_27_1560, LBRM_34_1390, TOR1, LBRM_20_5280, LBRM_20_5460
Mixed, incl. TOR complex, and Choline/ethanolamine kinase: LBRM_10_0930, LBRM_17_1100, LBRM_19_1290, LBRM_23_1360, LBRM_27_1560, LBRM_20_5280, LBRM_20_5460
Rapamycin binding domain, and Regulation of cell growth: TOR3, TOR2, LbrM_25_2140, LBRM_34_1390, TOR1
Gtr1/RagA G protein, and MIOS/Sea4: LBRM_07_0970, LBRM_13_1420, LBRM_25_1220, LBRM_35_6180, LBRM_20_5240
Extra-nuclear estrogen signaling: LBRM_15_1560, LBRM_25_1930, LBRM_28_1850, LBRM_30_0920, LBRM_30_1120, LBRM_31_1740
Tryptophan/tyrosine permease family: AAT23.2, AAT1.1, AAT25.1, AAT26, AAT27.2, AAT28
Polyamine transporter RMV1-like, and Transmembrane amino acid transporter protein: AAT15, AAT21, AAT16, AAT27.1, AAT14
Mixed, incl. Protein phosphatase 2C family, and Regulation of NF-kappa B signaling: LBRM_04_1220, LBRM_05_1080, LBRM_06_0880, LBRM_07_0960, LBRM_07_0980, LBRM_09_1600, LBRM_12_0700, LBRM_13_0250, LBRM_13_0720, LBRM_14_0870, LBRM_16_0110, LBRM_16_0710, LBRM_17_1030, LBRM_18_0720, LBRM_19_0070, LBRM_20_1890, LBRM_20_2040, LBRM_20_2050, LBRM_21_0220, LBRM_21_1460, LBRM_21_1820, LBRM_22_0750, LBRM_22_0790, LBRM_22_1070, LBRM_22_1150, LBRM_23_0520, LBRM_23_1840, LBRM_24_1790, LBRM_25_0630, LBRM_27_1990, LBRM_27_2510, LBRM_29_0310, LBRM_29_0670, LBRM_29_0800, LBRM_29_0920, LBRM_29_1990, LBRM_30_0420, LBRM_30_0990, AQP1, LBRM_31_1080, LBRM_31_1400, LBRM_31_1420, LBRM_32_0200, LBRM_32_1860, LBRM_32_2610, LBRM_32_3450, LBRM_33_1980, LBRM_33_2770, LBRM_34_0750, LBRM_34_2270, LBRM_34_4040, LBRM_35_0110, LBRM_35_1020, LBRM_35_1360, LBRM_35_2640, LBRM_35_4930, LBRM_20_4760
Mixed, incl. Protein phosphatase 2C family, and Post NMDA receptor activation events: LBRM_04_1220, LBRM_05_1080, LBRM_06_0880, LBRM_07_0960, LBRM_07_0980, LBRM_09_1600, LBRM_13_0250, LBRM_13_0720, LBRM_16_0110, LBRM_16_0710, LBRM_17_1030, LBRM_18_0720, LBRM_19_0070, LBRM_20_1890, LBRM_20_2040, LBRM_20_2050, LBRM_21_0220, LBRM_21_1820, LBRM_22_0750, LBRM_22_0790, LBRM_22_1070, LBRM_22_1150, LBRM_23_0520, LBRM_24_1790, LBRM_25_0630, LBRM_27_1990, LBRM_27_2510, LBRM_29_0310, LBRM_29_0670, LBRM_29_0800, LBRM_29_0920, LBRM_29_1990, LBRM_30_0420, LBRM_30_0990, AQP1, LBRM_31_1080, LBRM_31_1400, LBRM_31_1420, LBRM_32_0200, LBRM_32_1860, LBRM_32_2610, LBRM_32_3450, LBRM_33_1980, LBRM_33_2770, LBRM_34_0750, LBRM_34_2270, LBRM_34_4040, LBRM_35_1020, LBRM_35_1360, LBRM_35_2640, LBRM_35_4930, LBRM_20_4760
Mixed, incl. Protein phosphatase 2C family, and Post NMDA receptor activation events: LBRM_05_1080, LBRM_06_0880, LBRM_07_0960, LBRM_07_0980, LBRM_09_1600, LBRM_13_0250, LBRM_16_0110, LBRM_17_1030, LBRM_18_0720, LBRM_19_0070, LBRM_20_1890, LBRM_20_2040, LBRM_20_2050, LBRM_21_1820, LBRM_22_0750, LBRM_22_0790, LBRM_22_1070, LBRM_22_1150, LBRM_23_0520, LBRM_24_1790, LBRM_25_0630, LBRM_27_1990, LBRM_27_2510, LBRM_29_0310, LBRM_29_0670, LBRM_29_0800, LBRM_29_0920, LBRM_29_1990, LBRM_30_0420, LBRM_30_0990, AQP1, LBRM_31_1080, LBRM_31_1400, LBRM_31_1420, LBRM_32_0200, LBRM_32_1860, LBRM_32_2610, LBRM_33_1980, LBRM_33_2770, LBRM_34_0750, LBRM_34_2270, LBRM_34_4040, LBRM_35_1020, LBRM_35_1360, LBRM_35_2640, LBRM_35_4930, LBRM_20_4760
Mixed, incl. Protein phosphatase 2C family, and Post NMDA receptor activation events: LBRM_06_0880, LBRM_07_0960, LBRM_18_0720, LBRM_19_0070, LBRM_20_1890, LBRM_20_2050, LBRM_22_0750, LBRM_22_1070, LBRM_23_0520, LBRM_24_1790, LBRM_25_0630, LBRM_27_1990, LBRM_27_2510, LBRM_29_0310, LBRM_29_1990, LBRM_30_0420, LBRM_30_0990, LBRM_31_1080, LBRM_33_1980, LBRM_34_0750, LBRM_34_2270, LBRM_34_4040, LBRM_35_1020, LBRM_35_1360, LBRM_35_2640
Mixed, incl. Protein phosphatase 2C family, and KA1 domain/Ssp2, C-terminal: LBRM_06_0880, LBRM_07_0960, LBRM_18_0720, LBRM_20_1890, LBRM_20_2050, LBRM_22_0750, LBRM_23_0520, LBRM_25_0630, LBRM_27_1990, LBRM_27_2510, LBRM_29_1990, LBRM_30_0420, LBRM_30_0990, LBRM_31_1080, LBRM_33_1980, LBRM_34_0750, LBRM_34_4040, LBRM_35_1020, LBRM_35_1360, LBRM_35_2640
Mixed, incl. Peptidyl-threonine dephosphorylation, and KA1 domain/Ssp2, C-terminal: LBRM_06_0880, LBRM_07_0960, LBRM_18_0720, LBRM_20_1890, LBRM_20_2050, LBRM_22_0750, LBRM_23_0520, LBRM_25_0630, LBRM_29_1990, LBRM_30_0420, LBRM_33_1980, LBRM_34_0750, LBRM_34_4040, LBRM_35_1020, LBRM_35_2640
Mixed, incl. Peptidyl-threonine dephosphorylation, and KA1 domain/Ssp2, C-terminal: LBRM_06_0880, LBRM_07_0960, LBRM_22_0750, LBRM_23_0520, LBRM_25_0630, LBRM_29_1990, LBRM_30_0420, LBRM_33_1980, LBRM_34_0750, LBRM_35_1020
Energy dependent regulation of mTOR by LKB1-AMPK, and KA1 domain/Ssp2, C-terminal: LBRM_23_0520, LBRM_29_1990, LBRM_30_0420, LBRM_33_1980, LBRM_34_0750
Mixed, incl. Radial spokehead-like protein, and Cytochrome b5-like Heme/Steroid binding domain: LBRM_07_0980, LBRM_09_1600, LBRM_13_0250, LBRM_17_1030, LBRM_20_2040, LBRM_21_1820, LBRM_22_0790, LBRM_29_0670, LBRM_29_0800, LBRM_29_0920, AQP1, LBRM_31_1400, LBRM_31_1420, LBRM_32_0200, LBRM_32_1860, LBRM_32_2610, LBRM_33_2770, LBRM_35_4930
Mixed, incl. Radial spokehead-like protein, and Aquaporin-like: LBRM_07_0980, LBRM_09_1600, LBRM_13_0250, LBRM_20_2040, LBRM_21_1820, LBRM_29_0670, AQP1, LBRM_31_1420, LBRM_32_0200, LBRM_32_1860, LBRM_32_2610, LBRM_33_2770, LBRM_35_4930
Radial spokehead-like protein, and Aquaporin-like: LBRM_07_0980, LBRM_09_1600, LBRM_13_0250, LBRM_29_0670, AQP1, LBRM_32_0200, LBRM_32_2610, LBRM_33_2770
Regulation of NF-kappa B signaling: LBRM_05_0150, LBRM_09_1590, LBRM_23_0170, LBRM_27_1420, LBRM_30_0160
Small-subunit processome, and Exosome (RNase complex): LBRM_02_0640, LBRM_04_0170, LBRM_10_0210, LBRM_11_0230, LBRM_13_1360, LBRM_14_0010, LBRM_14_0420, LBRM_14_0550, LBRM_15_1380, LBRM_16_1450, LBRM_17_1410, LBRM_18_0920, LBRM_18_1000, LBRM_18_1020, LBRM_19_0410, LBRM_19_0990, LBRM_19_1360, LBRM_20_0670, LBRM_20_2660, LBRM_22_1490, LBRM_23_0040, LBRM_23_1670, LBRM_25_0380, LBRM_26_1270, LBRM_26_1720, LBRM_27_2430, LBRM_28_0340, LBRM_28_0460, LBRM_28_0480, LBRM_28_0750, LBRM_29_0770, LBRM_29_2030, LBRM_30_1420, LBRM_30_3000, LBRM_30_3290, LBRM_32_0210, LBRM_32_0770, LBRM_32_3750, LBRM_33_2430, LBRM_33_2800, LBRM_34_0660, LBRM_34_1610, LBRM_34_1900, LBRM_34_2900, LBRM_34_3860, LBRM_35_3240, LBRM_35_3290, LBRM_35_3880, LBRM_35_4460, LBRM_35_4830, LBRM_35_5140, LBRM_20_4880, LBRM_20_5100, LBRM_20_5570
Small-subunit processome, and Regulation of transcription by RNA polymerase I: LBRM_02_0640, LBRM_10_0210, LBRM_11_0230, LBRM_13_1360, LBRM_14_0420, LBRM_14_0550, LBRM_15_1380, LBRM_16_1450, LBRM_17_1410, LBRM_18_0920, LBRM_18_1000, LBRM_18_1020, LBRM_19_0410, LBRM_19_0990, LBRM_19_1360, LBRM_20_0670, LBRM_23_0040, LBRM_25_0380, LBRM_26_1270, LBRM_26_1720, LBRM_27_2430, LBRM_28_0480, LBRM_28_0750, LBRM_29_0770, LBRM_30_1420, LBRM_30_3000, LBRM_30_3290, LBRM_32_0210, LBRM_32_0770, LBRM_33_2430, LBRM_33_2800, LBRM_34_0660, LBRM_34_1610, LBRM_34_1900, LBRM_34_3860, LBRM_35_3290, LBRM_35_3880, LBRM_35_4460, LBRM_35_4830, LBRM_20_4880, LBRM_20_5100
CRAL-TRIO lipid binding domain, and Protein phosphatase PTC7 homolog: LBRM_15_0650, LBRM_20_0130, LBRM_20_0660, LBRM_25_1620, LBRM_27_1280, LBRM_31_2310, LBRM_31_2320, LBRM_31_2330, LBRM_31_2630, LBRM_32_1410, LBRM_32_1420, LBRM_32_1430, LBRM_34_3490, LBRM_35_3660
Protein phosphatase PTC7 homolog, and CRAL/TRIO domain: LBRM_15_0650, LBRM_20_0660, LBRM_25_1620, LBRM_31_2630, LBRM_32_1410
CRAL/TRIO, N-terminal domain superfamily: LBRM_31_2310, LBRM_31_2330, LBRM_32_1420, LBRM_34_3490, LBRM_35_3660
Mixed, incl. Aquaporin-mediated transport, and Phosphoric diester hydrolase activity: LBRM_05_0050, LBRM_09_0220, LBRM_09_0390, LBRM_09_0500, LBRM_11_0710, LBRM_13_0150, LBRM_14_1020, LBRM_15_1130, LBRM_17_1080, LBRM_18_1180, LBRM_20_1260, LBRM_20_2440, LBRM_20_3460, LBRM_22_1130, LBRM_22_1300, LBRM_23_0180, LBRM_24_1910, LBRM_24_2240, LBRM_27_0630, KATNA1, LBRM_28_2300, LBRM_29_2410, YCF45, LBRM_32_2600, LBRM_33_0390, LBRM_34_2700, LBRM_34_3990, LBRM_34_4650, LBRM_35_0340, LBRM_35_2790, LBRM_35_3400, LBRM_35_5720, LBRM_35_6270, LBRM_04_0070
Mixed, incl. Water transport, and Microtubule severing: LBRM_11_0710, LBRM_20_2440, LBRM_20_3460, LBRM_22_1130, LBRM_22_1300, LBRM_24_1910, LBRM_24_2240, LBRM_27_0630, KATNA1, LBRM_28_2300, LBRM_32_2600, LBRM_33_0390, LBRM_34_2700, LBRM_34_4650, LBRM_35_0340, LBRM_35_5720, LBRM_35_6270
Small-subunit processome, and Regulation of transcription by RNA polymerase I: LBRM_02_0640, LBRM_10_0210, LBRM_11_0230, LBRM_13_1360, LBRM_14_0420, LBRM_15_1380, LBRM_16_1450, LBRM_17_1410, LBRM_18_0920, LBRM_18_1000, LBRM_18_1020, LBRM_19_0990, LBRM_19_1360, LBRM_20_0670, LBRM_23_0040, LBRM_25_0380, LBRM_26_1270, LBRM_26_1720, LBRM_27_2430, LBRM_28_0480, LBRM_28_0750, LBRM_29_0770, LBRM_30_1420, LBRM_30_3000, LBRM_30_3290, LBRM_32_0210, LBRM_32_0770, LBRM_33_2800, LBRM_34_0660, LBRM_34_1610, LBRM_34_1900, LBRM_34_3860, LBRM_35_4460, LBRM_35_4830, LBRM_20_4880, LBRM_20_5100
Water transport, and Glycerophospholipid catabolism: LBRM_11_0710, LBRM_20_2440, LBRM_20_3460, LBRM_22_1300, LBRM_24_2240, LBRM_27_0630, LBRM_28_2300, LBRM_32_2600, LBRM_35_0340, LBRM_35_5720
Glycerophospholipid catabolism, and Oxidoreductase activity, acting on the CH-OH group of donors, oxygen as acceptor: LBRM_11_0710, LBRM_20_3460, LBRM_24_2240, LBRM_28_2300, LBRM_35_5720
Small-subunit processome, and Regulation of transcription by RNA polymerase I: LBRM_02_0640, LBRM_10_0210, LBRM_11_0230, LBRM_13_1360, LBRM_15_1380, LBRM_17_1410, LBRM_18_0920, LBRM_18_1020, LBRM_19_0990, LBRM_19_1360, LBRM_20_0670, LBRM_23_0040, LBRM_25_0380, LBRM_26_1270, LBRM_26_1720, LBRM_28_0480, LBRM_28_0750, LBRM_30_1420, LBRM_30_3000, LBRM_30_3290, LBRM_32_0210, LBRM_32_0770, LBRM_33_2800, LBRM_34_0660, LBRM_34_1610, LBRM_34_1900, LBRM_34_3860, LBRM_35_4460, LBRM_35_4830, LBRM_20_4880, LBRM_20_5100
PKA activation, and 35-cyclic nucleotide phosphodiesterase: LBRM_05_0050, LBRM_09_0500, LBRM_13_0150, LBRM_15_1130, LBRM_17_1080, LBRM_18_1180, LBRM_20_1260, LBRM_23_0180, LBRM_29_2410, YCF45, LBRM_34_3990, LBRM_35_3400, LBRM_04_0070
PKA activation: LBRM_09_0500, LBRM_13_0150, LBRM_15_1130, LBRM_18_1180, LBRM_23_0180, LBRM_29_2410, LBRM_34_3990
Small-subunit processome, and Regulation of transcription by RNA polymerase I: LBRM_10_0210, LBRM_11_0230, LBRM_13_1360, LBRM_17_1410, LBRM_19_0990, LBRM_19_1360, LBRM_23_0040, LBRM_25_0380, LBRM_26_1270, LBRM_26_1720, LBRM_28_0480, LBRM_28_0750, LBRM_30_1420, LBRM_30_3000, LBRM_32_0210, LBRM_32_0770, LBRM_34_0660, LBRM_34_1900, LBRM_34_3860, LBRM_35_4460, LBRM_35_4830, LBRM_20_4880, LBRM_20_5100
Small-subunit processome, and Regulation of transcription by RNA polymerase I: LBRM_11_0230, LBRM_13_1360, LBRM_19_0990, LBRM_19_1360, LBRM_28_0480, LBRM_28_0750, LBRM_30_1420, LBRM_30_3000, LBRM_32_0210, LBRM_32_0770, LBRM_34_0660, LBRM_34_1900, LBRM_34_3860, LBRM_20_4880
NAP-like superfamily, and HuR (ELAVL1) binds and stabilizes mRNA: LBRM_19_0760, LBRM_21_0210, LBRM_23_1710, LBRM_29_1460, LBRM_29_2310, LBRM_31_1980, LBRM_32_1200, LBRM_32_3760, LBRM_34_1980, LBRM_20_5510
HuR (ELAVL1) binds and stabilizes mRNA: LBRM_23_1710, LBRM_29_1460, LBRM_32_1200, LBRM_32_3760, LBRM_20_5510
Mixed, incl. Regulation of transcription by RNA polymerase I, and HAT (Half-A-TPR) repeat: LBRM_13_1360, LBRM_28_0480, LBRM_30_3000, LBRM_34_1900, LBRM_20_4880
Mixed, incl. Kinesin complex, and CH-like domain in sperm protein: LBRM_05_0740, LBRM_10_1140, LBRM_17_0700, LBRM_17_0810, LBRM_19_0890, LBRM_19_1010, LBRM_20_2720, LBRM_22_0900, LBRM_23_1860, LBRM_25_1530, LBRM_25_1680, LbrM_25_2570, LBRM_26_0570, LBRM_30_1550, LBRM_32_2220, LBRM_35_3680, LBRM_35_4510
CH-like domain in sperm protein, and Kinesin complex: LBRM_05_0740, LBRM_10_1140, LBRM_17_0700, LBRM_17_0810, LBRM_19_0890, LBRM_23_1860, LBRM_25_1530, LBRM_25_1680, LBRM_30_1550, LBRM_32_2220, LBRM_35_4510
